D-alanine biosynthesis in Tindallia magadiensis

Class: Amino-acid biosynthesis. Proteins placed by automatic annotation (unreviewed entries).

Sub-pathway: D-alanine from L-alanine
Step 1 of 1: alanine racemase (EC 5.1.1.1). Genes: SAMN05192551_10650 (A0A1I3F8Y8)
  L-alanine = D-alanine [RHEA:20249]
